Virion - Hepatitis viruses - Drepanopeziza brunnea
KEGG pathway mbe03272
Organism: Drepanopeziza brunnea (Eukaryotes > Fungi > Ascomycetes > Leotiomycetes)
Derived from the reference map by orthology, which does not show that the pathway is active here.
Class: Genetic Information Processing > Information processing in viruses

Genes:
- MBM_00448: UEV domain-containing protein [K12183]
- MBM_08099: SNF7 family protein [K12194]
- MBM_06758: vacuolar protein sorting-associated protein VPS4 [K12196]
- MBM_03173: vacuolar protein sorting protein [K12197]
- MBM_04988: pH-response regulator protein palA\/RIM20 [K12200]
- MBM_00795: Snf7 family protein [K15053]
- MBM_04181: vacuolar protein sorting-associated protein IST1 [K19476]
